DTDP-L-rhamnose biosynthesis in Achromobacter kerstersii

Class: Carbohydrate biosynthesis. Proteins placed by automatic annotation (unreviewed entries).

Member: dTDP-4-dehydrorhamnose 3,5-epimerase (EC 5.1.3.13). Genes: rmlC_2 (LMG3441_03252, A0A6S7A8V5)
  dTDP-4-dehydro-6-deoxy-alpha-D-glucose = dTDP-4-dehydro-beta-L-rhamnose [RHEA:16969]
Member: dTDP-4-dehydrorhamnose reductase (EC 1.1.1.133). Genes: rfbD_1 (LMG3441_02450, A0A6S6ZVF9), rfbD_2 (LMG3441_03250, A0A6S7A8U5)
  dTDP-beta-L-rhamnose + NADP(+) = dTDP-4-dehydro-beta-L-rhamnose + NADPH + H(+) [RHEA:21796]
